A KEGG organism pathway
Organism: Bythopirellula goksoeyrii (Prokaryotes > Bacteria > Planctomycetota > Bythopirellula)
The steps and any description are KEGG's general ones. This genome's genes are matched to them by orthology.

Reaction sequence 1:
Step 1: GTP => Formamidopyrimidine nucleoside triphosphate. GTP + H2O <=> Formamidopyrimidine nucleoside triphosphate (R00428, EC 3.5.4.16). Catalysed by GTP cyclohydrolase IA: folE_1 (Pr1d_19200), folE_2 (Pr1d_49390).
Step 2: Formamidopyrimidine nucleoside triphosphate => 2,5-Diaminopyrimidine nucleoside triphosphate. Formamidopyrimidine nucleoside triphosphate + H2O <=> 2,5-Diaminopyrimidine nucleoside triphosphate + Formate (R05046, EC 3.5.4.16). Catalysed by GTP cyclohydrolase IA: folE_1, folE_2.
Step 3: 2,5-Diaminopyrimidine nucleoside triphosphate <=> 2,5-Diamino-6-(5'-triphosphoryl-3',4'-trihydroxy-2'-oxopentyl)-amino-4-oxopyrimidine (R05048, EC 3.5.4.16). Catalysed by GTP cyclohydrolase IA: folE_1, folE_2.
Step 4: 2,5-Diamino-6-(5'-triphosphoryl-3',4'-trihydroxy-2'-oxopentyl)-amino-4-oxopyrimidine => 7,8-Dihydroneopterin 3'-triphosphate. 7,8-Dihydroneopterin 3'-triphosphate + H2O <=> 2,5-Diamino-6-(5'-triphosphoryl-3',4'-trihydroxy-2'-oxopentyl)-amino-4-oxopyrimidine (R04639, EC 3.5.4.16). Catalysed by GTP cyclohydrolase IA: folE_1, folE_2.
Step 5: 7,8-Dihydroneopterin 3'-triphosphate => 6-Carboxy-5,6,7,8-tetrahydropterin. 7,8-Dihydroneopterin 3'-triphosphate + H2O <=> 6-Carboxy-5,6,7,8-tetrahydropterin + Acetaldehyde + Triphosphate (R09959, EC 4.1.2.50). Catalysed by 6-pyruvoyltetrahydropterin/6-carboxytetrahydropterin synthase: Pr1d_16730, queD (Pr1d_39290), Pr1d_49400.
Step 6: 6-Carboxy-5,6,7,8-tetrahydropterin => 7-Carboxy-7-carbaguanine. 6-Carboxy-5,6,7,8-tetrahydropterin <=> 7-Carboxy-7-carbaguanine + Ammonia (R10002, EC 4.3.99.3). Catalysed by 7-carboxy-7-deazaguanine synthase: queE (Pr1d_39300).
Step 7: 7-Carboxy-7-carbaguanine => 7-Cyano-7-carbaguanine. 2 ATP + Ammonia + 7-Carboxy-7-carbaguanine <=> 2 AMP + 2 Diphosphate + 7-Cyano-7-carbaguanine (R09978, EC 6.3.4.20). Catalysed by 7-cyano-7-deazaguanine synthase: queC (Pr1d_39310).
Step 8: 7-Cyano-7-carbaguanine => 7-Aminomethyl-7-carbaguanine. 7-Aminomethyl-7-carbaguanine + 2 NADP+ <=> 7-Cyano-7-carbaguanine + 2 NADPH + 2 H+ (R07605, EC 1.7.1.13). Catalysed by 7-cyano-7-deazaguanine reductase: queF (Pr1d_39320).

Reaction sequence 2:
Step 1: GTP => (8S)-3',8-Cyclo-7,8-dihydroguanosine 5'-triphosphate. GTP + S-Adenosyl-L-methionine + Reduced acceptor <=> (8S)-3',8-Cyclo-7,8-dihydroguanosine 5'-triphosphate + 5'-Deoxyadenosine + L-Methionine + Acceptor (R09394, EC 4.1.99.22). Catalysed by GTP 3',8-cyclase: moaA (Pr1d_19260).
Step 2: (8S)-3',8-Cyclo-7,8-dihydroguanosine 5'-triphosphate => Precursor Z. (8S)-3',8-Cyclo-7,8-dihydroguanosine 5'-triphosphate + H2O <=> Precursor Z + Diphosphate (R11372, EC 4.6.1.17). Catalysed by cyclic pyranopterin monophosphate synthase: moaC1 (Pr1d_16530).
Step 3: Precursor Z => Molybdopterin. Precursor Z + 2 Thiocarboxy-[sulfur-carrier protein] <=> Molybdopterin + 2 Sulfur-carrier protein (R09395, EC 2.8.1.12). Catalysed by molybdopterin synthase catalytic subunit: moaE (Pr1d_19250).
Step 4: Molybdopterin => Adenylated molybdopterin. ATP + Molybdopterin <=> Diphosphate + Adenylated molybdopterin (R09726, EC 2.7.7.75). Catalysed by molybdopterin adenylyltransferase: moaB (Pr1d_51950).
Step 5: Adenylated molybdopterin => Molybdoenzyme molybdenum cofactor. Adenylated molybdopterin + Molybdate <=> Molybdoenzyme molybdenum cofactor + AMP + H2O (R09735, EC 2.10.1.1). Catalysed by molybdopterin molybdotransferase: moeA (Pr1d_52910).

Reaction sequence 3 (genes listed for only part of it):
Step 1: GTP => Formamidopyrimidine nucleoside triphosphate. Reaction R00428 (folE_1, folE_2), as in step 1 of reaction sequence 1.
Step 2: Formamidopyrimidine nucleoside triphosphate => 2,5-Diaminopyrimidine nucleoside triphosphate. Reaction R05046 (folE_1, folE_2), as in step 2 of reaction sequence 1.
Step 3: 2,5-Diaminopyrimidine nucleoside triphosphate => 2,5-Diamino-6-(5'-triphosphoryl-3',4'-trihydroxy-2'-oxopentyl)-amino-4-oxopyrimidine. Reaction R05048 (folE_1, folE_2), as in step 3 of reaction sequence 1.
Step 4: 2,5-Diamino-6-(5'-triphosphoryl-3',4'-trihydroxy-2'-oxopentyl)-amino-4-oxopyrimidine => 7,8-Dihydroneopterin 3'-triphosphate. Reaction R04639 (folE_1, folE_2), as in step 4 of reaction sequence 1.
Step 5: 7,8-Dihydroneopterin 3'-triphosphate => Dihydroneopterin phosphate. Reaction R04638. No gene is listed for this step.
Step 6: Dihydroneopterin phosphate => 7,8-Dihydroneopterin. Reaction R04621. No gene is listed for this step.
Alternative to steps 5-6: 7,8-Dihydroneopterin 3'-triphosphate => 7,8-Dihydroneopterin. 7,8-Dihydroneopterin 3'-triphosphate + 3 H2O <=> 7,8-Dihydroneopterin + 3 Orthophosphate (R04620, EC 3.1.3.1). Catalysed by alkaline phosphatase: phoB_2 (Pr1d_13090); alkaline phosphatase D: phoD (Pr1d_04500).
Step 7: 7,8-Dihydroneopterin => 6-(Hydroxymethyl)-7,8-dihydropterin. Reaction R03504. No gene is listed for this step.
Step 8: 6-(Hydroxymethyl)-7,8-dihydropterin => 6-Hydroxymethyl-7,8-dihydropterin diphosphate. ATP + 6-(Hydroxymethyl)-7,8-dihydropterin <=> AMP + 6-Hydroxymethyl-7,8-dihydropterin diphosphate (R03503, EC 2.7.6.3). Catalysed by 2-amino-4-hydroxy-6-hydroxymethyldihydropteridine diphosphokinase: folK (Pr1d_05730).
Step 9: From the product of step 7: 6-(Hydroxymethyl)-7,8-dihydropterin => Dihydropteroate. 6-(Hydroxymethyl)-7,8-dihydropterin + 4-Aminobenzoate <=> Dihydropteroate + H2O (R03066, EC 2.5.1.15). Catalysed by dihydropteroate synthase: folP (Pr1d_15560).
Step 10: From the product of step 8: 6-Hydroxymethyl-7,8-dihydropterin diphosphate => Dihydropteroate. 6-Hydroxymethyl-7,8-dihydropterin diphosphate + 4-Aminobenzoate <=> Diphosphate + Dihydropteroate (R03067, EC 2.5.1.15). Catalysed by dihydropteroate synthase: folP.
Step 11: Dihydropteroate => Dihydrofolate. ATP + Dihydropteroate + L-Glutamate <=> ADP + Orthophosphate + Dihydrofolate (R02237, EC 6.3.2.12, 6.3.2.17). Catalysed by dihydrofolate synthase / folylpolyglutamate synthase: Pr1d_12860.
Step 12: Dihydrofolate <=> Tetrahydrofolate. Tetrahydrofolate + NAD+ <=> Dihydrofolate + NADH + H+ (R00936, EC 1.5.1.3). Catalysed by dihydrofolate reductase: dfrA (Pr1d_48610). Alternatively: Tetrahydrofolate + NADP+ <=> Dihydrofolate + NADPH + H+ (R00939, EC 1.5.1.3). Catalysed by dihydrofolate reductase: dfrA.

Further reactions:
GTP => 2,5-Diamino-6-(5-phospho-D-ribosylamino)pyrimidin-4(3H)-one. GTP + 4 H2O <=> Formate + 2,5-Diamino-6-(5-phospho-D-ribosylamino)pyrimidin-4(3H)-one + 2 Orthophosphate (R00425, EC 3.5.4.25). Catalysed by 3,4-dihydroxy 2-butanone 4-phosphate synthase / GTP cyclohydrolase II: ribBA (Pr1d_53040).
7,8-Dihydroneopterin 3'-triphosphate => 6-Pyruvoyltetrahydropterin. 7,8-Dihydroneopterin 3'-triphosphate <=> 6-Pyruvoyltetrahydropterin + Triphosphate (R04286, EC 4.2.3.12). Catalysed by 6-pyruvoyltetrahydropterin/6-carboxytetrahydropterin synthase: Pr1d_16730, queD, Pr1d_49400.
Dihydrofolate <=> Folate. Dihydrofolate + NAD+ <=> Folate + NADH + H+ (R02235, EC 1.5.1.3). Catalysed by dihydrofolate reductase: dfrA.
Folate => Tetrahydrofolate. Tetrahydrofolate + 2 NAD+ <=> Folate + 2 NADH + 2 H+ (R00937, EC 1.5.1.3). Catalysed by dihydrofolate reductase: dfrA.
Tetrahydrofolate <=> THF-L-glutamate. ATP + Tetrahydrofolate + L-Glutamate <=> ADP + Orthophosphate + THF-L-glutamate (R00942, EC 6.3.2.17). Catalysed by dihydrofolate synthase / folylpolyglutamate synthase: Pr1d_12860.
Folate => Tetrahydrofolate. Tetrahydrofolate + 2 NADP+ <=> Folate + 2 NADPH + 2 H+ (R00940, EC 1.5.1.3). Catalysed by dihydrofolate reductase: dfrA.
Dihydrofolate <=> Folate. Dihydrofolate + NADP+ <=> Folate + NADPH + H+ (R02236, EC 1.5.1.3). Catalysed by dihydrofolate reductase: dfrA.
4a-Hydroxytetrahydrobiopterin => Dihydrobiopterin. 4a-Hydroxytetrahydrobiopterin <=> Dihydrobiopterin + H2O (R04734, EC 4.2.1.96). Catalysed by 4a-hydroxytetrahydrobiopterin dehydratase: Pr1d_07320.
7,8-Dihydrobiopterin => Tetrahydrobiopterin. Tetrahydrobiopterin + NADP+ <=> 7,8-Dihydrobiopterin + NADPH + H+ (R11765, EC 1.5.1.3). Catalysed by dihydrofolate reductase: dfrA.
Molybdoenzyme molybdenum cofactor => Guanylyl molybdenum cofactor. Molybdoenzyme molybdenum cofactor + GTP <=> Guanylyl molybdenum cofactor + Diphosphate (R11581, EC 2.7.7.77). Catalysed by molybdenum cofactor guanylyltransferase: mobA (Pr1d_03420).
Molybdoenzyme molybdenum cofactor => Cytidylyl molybdenum cofactor. Molybdoenzyme molybdenum cofactor + CTP <=> Cytidylyl molybdenum cofactor + Diphosphate (R11582, EC 2.7.7.76). Catalysed by molybdenum cofactor cytidylyltransferase: nboR (Pr1d_45910).
Chorismate => 4-Amino-4-deoxychorismate. Chorismate + L-Glutamine <=> 4-Amino-4-deoxychorismate + L-Glutamate (R01716, EC 2.6.1.85). Catalysed by para-aminobenzoate synthetase component I: pabB (Pr1d_28100).
5,6,7,8-Tetrahydromethanopterin => Tetrahydrosarcinapterin. ATP + 5,6,7,8-Tetrahydromethanopterin + L-Glutamate <=> ADP + Orthophosphate + Tetrahydrosarcinapterin (R09594, EC 6.3.2.33). Catalysed by tetrahydromethanopterin:alpha-L-glutamate ligase: lysX (Pr1d_22310).
5-Phospho-alpha-D-ribose 1-diphosphate + 4-Hydroxybenzoate => 4-(beta-D-Ribofuranosyl)phenol 5'-phosphate. 5-Phospho-alpha-D-ribose 1-diphosphate + 4-Hydroxybenzoate <=> 4-(beta-D-Ribofuranosyl)phenol 5'-phosphate + CO2 + Diphosphate (R11102, EC 2.4.2.54). Catalysed by beta-ribofuranosylaminobenzene 5'-phosphate synthase: Pr1d_28070.
THF-polyglutamate <=> THF-polyglutamate. ATP + THF-polyglutamate(n) + L-Glutamate <=> ADP + Orthophosphate + THF-polyglutamate(n+1) (R04241, EC 6.3.2.17). Catalysed by dihydrofolate synthase / folylpolyglutamate synthase: Pr1d_12860.

Name of this pathway: Folate biosynthesis - Bythopirellula goksoeyrii
KEGG pathway bgok00790
Class: Metabolism > Metabolism of cofactors and vitamins

Modules complete in this genome:
Molybdenum cofactor biosynthesis, GTP => molybdenum cofactor (M00880)
PreQ1 biosynthesis, GTP => 7-Aminomethyl-7-deazaguanine (M00988)
